Iron-sulfur cluster biosynthesis in Pantoea alhagi

Class: Cofactor biosynthesis. Proteins placed by automatic annotation (unreviewed entries).

Member: cysteine desulfurase (EC 2.8.1.7). Genes: iscS (B1H58_12440, A0A1W6B6N5)
  (sulfur carrier)-H + L-cysteine = (sulfur carrier)-SH + L-alanine [RHEA:43892]
Other members. Genes: sufE (B1H58_18145, A0A1W6B9N5)
